Organism: Salinispora tropica CNB-440. Proteins placed by automatic annotation (unreviewed entries).

Sub-pathway: L-cysteine from L-homocysteine and L-serine
Step 1 of 2: cystathionine beta-synthase (EC 4.2.1.22). Genes: Strop_0912 (A4X3D9)
  L-homocysteine + L-serine = L,L-cystathionine + H2O [RHEA:10112]

Pathway: L-cysteine biosynthesis (amino-acid biosynthesis) in Salinispora tropica CNB-440.
